One subsystem of AGORA2 Citrobacter amalonaticus FDAARGOS 122, a genome-scale metabolic model of Citrobacter amalonaticus FDAARGOS 122, version 2.01: 401 reactions (part 1 of 2).

1. (S)-propane-1,2-diol diffusion extracellular to periplasm
   (S)-propane-1,2-diol [extracellular space] ⇌ (S)-propane-1,2-diol [periplasm]

2. S-Propane-1,2-diol facilitated transport, periplasmatic
   (S)-propane-1,2-diol [periplasm] ⇌ (S)-propane-1,2-diol [cytosol]

3. meso-2,6-Diaminoheptanedioate diffusion extracellular to periplasm
   meso-2,6-Diaminoheptanedioate [extracellular space] ⇌ meso-2,6-Diaminoheptanedioate [periplasm]

4. meso-2,6-Diaminoheptanedioate transport via proton symport, reversible, periplasmatic
   meso-2,6-Diaminoheptanedioate [periplasm] + H+ [periplasm] ⇌ meso-2,6-Diaminoheptanedioate [cytosol] + H+ [cytosol]

5. 2-Dehydro-3-deoxy-D-gluconate diffusion extracellular to periplasm
   2-Dehydro-3-deoxy-D-gluconate [extracellular space] ⇌ 2-Dehydro-3-deoxy-D-gluconate [periplasm]

6. 2-dehydro-3-deoxy-D-gluconate transport via proton symport, reversible, periplasmatic
   2-Dehydro-3-deoxy-D-gluconate [periplasm] + H+ [periplasm] ⇌ 2-Dehydro-3-deoxy-D-gluconate [cytosol] + H+ [cytosol]

7. 4-Aminobutanoate diffusion extracellular to periplasm
   4-Aminobutanoate [extracellular space] ⇌ 4-Aminobutanoate [periplasm]

8. Transport of 4-Aminobutyrate  via Proton Symport, Reversible, periplasmatic
   4-Aminobutanoate [periplasm] + H+ [periplasm] ⇌ 4-Aminobutanoate [cytosol] + H+ [cytosol]

9. acetoacetate diffusion extracellular to periplasm
   Acetoacetate [extracellular space] ⇌ Acetoacetate [periplasm]

10. Acetoacetate Transport via Proton Symport, periplasmatic
   Acetoacetate [periplasm] + H+ [periplasm] ⇌ Acetoacetate [cytosol] + H+ [cytosol]

11. acetaldehyde diffusion extracellular to periplasm
   Acetaldehyde [extracellular space] ⇌ Acetaldehyde [periplasm]

12. Acetaldehyde Reversible Transport, periplasmatic
   Acetaldehyde [periplasm] ⇌ Acetaldehyde [cytosol]

13. N-acetyl-D-glucosamine diffusion extracellular to periplasm
   N-acetyl-D-glucosamine [extracellular space] ⇌ N-acetyl-D-glucosamine [periplasm]

14. N-acetylglucosamine transport via proton symport irreversible, periplasmatic
   N-acetyl-D-glucosamine [periplasm] + H+ [periplasm] → N-acetyl-D-glucosamine [cytosol] + H+ [cytosol]

15. N-Acetyl-D-glucosamine transport via PEP:Pyr PTS, periplasmatic
   N-acetyl-D-glucosamine [periplasm] + Phosphoenolpyruvate [cytosol] → N-acetyl-D-glucosamine 6-phosphate(2-) [cytosol] + Pyruvate [cytosol]

16. Transport of Pyruvate Reversible via Proton Symport, periplasmatic
   H+ [periplasm] + Pyruvate [periplasm] ⇌ H+ [cytosol] + Pyruvate [cytosol]

17. acetate diffusion extracellular to periplasm
   Acetate [extracellular space] ⇌ Acetate [periplasm]

18. acetate transporter, periplasmatic
   Acetate [periplasm] ⇌ Acetate [cytosol]

19. Adenine diffusion extracellular to periplasm
   Adenine [extracellular space] ⇌ Adenine [periplasm]

20. Adenosine diffusion extracellular to periplasm
   Adenosine [extracellular space] ⇌ Adenosine [periplasm]

21. Adenosine Transport Cnt3, periplasmatic
   Adenosine [periplasm] + H+ [periplasm] ⇌ Adenosine [cytosol] + H+ [cytosol]

22. Adenosylcobalamin diffusion extracellular to periplasm
   Adenosylcobalamin [extracellular space] ⇌ Adenosylcobalamin [periplasm]

23. Adenosylcobalamin transport via ABC system, periplasmatic
   Adenosylcobalamin [periplasm] + ATP [cytosol] + H2O [cytosol] → Adenosylcobalamin [cytosol] + ADP [cytosol] + H+ [cytosol] + phosphate [cytosol]

24. 2-Oxoglutarate diffusion extracellular to periplasm
   2-Oxoglutarate [extracellular space] ⇌ 2-Oxoglutarate [periplasm]

25. 2-oxoglutarate reversible transport via symport, periplasmatic
   2-Oxoglutarate [periplasm] + H+ [periplasm] ⇌ 2-Oxoglutarate [cytosol] + H+ [cytosol]

26. L-alanyl-L-aspartate diffusion extracellular to periplasm
   L-alanyl-L-aspartate [extracellular space] ⇌ L-alanyl-L-aspartate [periplasm]

27. L-alanyl-L-aspartate transport via ABC system, periplasmatic
   L-alanyl-L-aspartate [periplasm] + ATP [cytosol] + H2O [cytosol] → ADP [cytosol] + L-alanyl-L-aspartate [cytosol] + H+ [cytosol] + phosphate [cytosol]

28. L-alanyl-L-glutamine diffusion extracellular to periplasm
   L-alanyl-L-glutamine [extracellular space] ⇌ L-alanyl-L-glutamine [periplasm]

29. L-alanyl-L-glutamine transport via ABC system, periplasmatic
   L-alanyl-L-glutamine [periplasm] + ATP [cytosol] + H2O [cytosol] → ADP [cytosol] + L-alanyl-L-glutamine [cytosol] + H+ [cytosol] + phosphate [cytosol]

30. L-alanyl-L-glutamate diffusion extracellular to periplasm
   L-alanyl-L-glutamate [extracellular space] ⇌ L-alanyl-L-glutamate [periplasm]

31. L-alanyl-L-glutamate transport via ABC system, periplasmatic
   L-alanyl-L-glutamate [periplasm] + ATP [cytosol] + H2O [cytosol] → ADP [cytosol] + L-alanyl-L-glutamate [cytosol] + H+ [cytosol] + phosphate [cytosol]

32. L-alanylglycine diffusion extracellular to periplasm
   L-alanylglycine [extracellular space] ⇌ L-alanylglycine [periplasm]

33. L-alanylglycine transport via ABC system, periplasmatic
   L-alanylglycine [periplasm] + ATP [cytosol] + H2O [cytosol] → ADP [cytosol] + L-alanylglycine [cytosol] + H+ [cytosol] + phosphate [cytosol]

34. L-alanyl-L-histidine diffusion extracellular to periplasm
   L-alanyl-L-histidine [extracellular space] ⇌ L-alanyl-L-histidine [periplasm]

35. L-alanyl-L-histidine transport via ABC system, periplasmatic
   L-alanyl-L-histidine [periplasm] + ATP [cytosol] + H2O [cytosol] → ADP [cytosol] + L-alanyl-L-histidine [cytosol] + H+ [cytosol] + phosphate [cytosol]

36. L-alanyl-L-leucine diffusion extracellular to periplasm
   L-alanyl-L-leucine [extracellular space] ⇌ L-alanyl-L-leucine [periplasm]

37. L-alanyl-L-leucine transport via ABC system, periplasmatic
   L-alanyl-L-leucine [periplasm] + ATP [cytosol] + H2O [cytosol] → ADP [cytosol] + L-alanyl-L-leucine [cytosol] + H+ [cytosol] + phosphate [cytosol]

38. L-alanyl-L-threonine diffusion extracellular to periplasm
   L-alanyl-L-threonine [extracellular space] ⇌ L-alanyl-L-threonine [periplasm]

39. L-alanyl-L-threonine transport via ABC system, periplasmatic
   L-alanyl-L-threonine [periplasm] + ATP [cytosol] + H2O [cytosol] → ADP [cytosol] + L-alanyl-L-threonine [cytosol] + H+ [cytosol] + phosphate [cytosol]

40. D-alanine diffusion extracellular to periplasm
   D-alanine [extracellular space] ⇌ D-alanine [periplasm]

41. D-Alanine Transport via Proton Symport, periplasmatic
   D-alanine [periplasm] + H+ [periplasm] ⇌ D-alanine [cytosol] + H+ [cytosol]

42. L-alanine diffusion extracellular to periplasm
   L-alanine [extracellular space] ⇌ L-alanine [periplasm]

43. L-Alanine Reversible Transport via Proton Symport, periplasmatic
   L-alanine [periplasm] + H+ [periplasm] ⇌ L-alanine [cytosol] + H+ [cytosol]

44. Allantoin diffusion extracellular to periplasm
   Allantoin [extracellular space] ⇌ Allantoin [periplasm]

45. Allatoin transport in via proton symport, periplasmatic
   Allantoin [periplasm] + H+ [periplasm] ⇌ Allantoin [cytosol] + H+ [cytosol]

46. L-arabinose diffusion extracellular to periplasm
   L-arabinose [extracellular space] ⇌ L-arabinose [periplasm]

47. L-arabinose transport via ABC system, periplasmatic, EC 3.6.3.17
   L-arabinose [periplasm] + ATP [cytosol] + H2O [cytosol] → ADP [cytosol] + L-arabinose [cytosol] + H+ [cytosol] + phosphate [cytosol]

48. Arbutin diffusion extracellular to periplasm
   Arbutin [extracellular space] ⇌ Arbutin [periplasm]

49. arbutin transport via PEP:Pyr PTS, periplasmatic
   Arbutin [periplasm] + Phosphoenolpyruvate [cytosol] → Arbutin 6-phosphate [cytosol] + Pyruvate [cytosol]

50. L-arginine diffusion extracellular to periplasm
   L-arginine [extracellular space] ⇌ L-arginine [periplasm]

51. L-arginine transport via ABC system, periplasmatic, EC 3.6.3.21
   L-arginine [periplasm] + ATP [cytosol] + H2O [cytosol] → ADP [cytosol] + L-arginine [cytosol] + H+ [cytosol] + phosphate [cytosol]

52. Y+Lat2 Utilized Transport, periplasmatic
   L-arginine [periplasm] + Ornithine [cytosol] ⇌ L-arginine [cytosol] + Ornithine [periplasm]

53. ornithine transport via ABC system, periplasmatic, EC 3.6.3.21
   ATP [cytosol] + H2O [cytosol] + Ornithine [periplasm] → ADP [cytosol] + H+ [cytosol] + Ornithine [cytosol] + phosphate [cytosol]

54. putrescine/ornithine antiporter, periplasmatic
   Ornithine [cytosol] + Putrescine [periplasm] ⇌ Ornithine [periplasm] + Putrescine [cytosol]

55. Ornithine diffusion extracellular to periplasm
   Ornithine [extracellular space] ⇌ Ornithine [periplasm]

56. arsenite diffusion extracellular to periplasm
   arsenite [extracellular space] ⇌ arsenite [periplasm]

57. arsenite transport via diffusion, periplasmatic
   arsenite [periplasm] ⇌ arsenite [cytosol]

58. arsenate diffusion extracellular to periplasm
   arsenate [extracellular space] ⇌ arsenate [periplasm]

59. Arsenate transport via permease, periplasmatic
   arsenate [periplasm] ⇌ arsenate [cytosol]

60. L-aspartate diffusion extracellular to periplasm
   L-aspartate [extracellular space] ⇌ L-aspartate [periplasm]

61. L-aspartate transport via ABC system, periplasmatic, EC 3.6.3.21
   L-aspartate [periplasm] + ATP [cytosol] + H2O [cytosol] → ADP [cytosol] + L-aspartate [cytosol] + H+ [cytosol] + phosphate [cytosol]

62. Aspartate transport via proton symport (2 H) irreversible, periplasmatic
   L-aspartate [periplasm] + 2 H+ [periplasm] → L-aspartate [cytosol] + 2 H+ [cytosol]

63. L-asparate transport via proton symport (3 H), periplasmatic
   L-aspartate [periplasm] + 3 H+ [periplasm] → L-aspartate [cytosol] + 3 H+ [cytosol]

64. L-aspartate transport in via proton symport, periplasmatic
   L-aspartate [periplasm] + H+ [periplasm] → L-aspartate [cytosol] + H+ [cytosol]

65. butanesulfonate diffusion extracellular to periplasm
   butanesulfonate [extracellular space] ⇌ butanesulfonate [periplasm]

66. butanesulfonate transport via ABC system, periplasmatic
   ATP [cytosol] + butanesulfonate [periplasm] + H2O [cytosol] → ADP [cytosol] + butanesulfonate [cytosol] + H+ [cytosol] + phosphate [cytosol]

67. butyrate diffusion extracellular to periplasm
   Butyrate [extracellular space] ⇌ Butyrate [periplasm]

68. Butyrate Transport via Proton Symport, Reversible, periplasmatic
   Butyrate [periplasm] + H+ [periplasm] ⇌ Butyrate [cytosol] + H+ [cytosol]

69. Benzamide transport via proton symport, periplasm
   Benzamide [periplasm] + H+ [periplasm] ⇌ Benzamide [cytosol] + H+ [cytosol]

70. beta-glucuronidase reaction product export Benzoate, periplasmatic
   benzoate [cytosol] → benzoate [periplasm]

71. benzoate diffusion extracellular to periplasm
   benzoate [extracellular space] ⇌ benzoate [periplasm]

72. calcium(2+) diffusion extracellular to periplasm, EC 3.6.3.8
   calcium(2+) [extracellular space] ⇌ calcium(2+) [periplasm]

73. Calcium transport via proton antiport, irreversible, periplasmatic
   calcium(2+) [periplasm] + H+ [cytosol] → calcium(2+) [cytosol] + H+ [periplasm]

74. Cob(I)alamin diffusion extracellular to periplasm
   Cob(I)alamin [extracellular space] ⇌ Cob(I)alamin [periplasm]

75. Cob(1)alamin transport via ABC system, periplasmatic, EC 3.6.3.33
   ATP [cytosol] + Cob(I)alamin [periplasm] + H2O [cytosol] → ADP [cytosol] + Cob(I)alamin [cytosol] + H+ [cytosol] + phosphate [cytosol]

76. Cob(II)alamin diffusion extracellular to periplasm
   Cob(II)alamin [extracellular space] ⇌ Cob(II)alamin [periplasm]

77. Cob(II)alamin transport via ABC system, periplasmatic
   ATP [cytosol] + Cob(II)alamin [periplasm] + H2O [cytosol] → ADP [cytosol] + Cob(II)alamin [cytosol] + H+ [cytosol] + phosphate [cytosol]

78. cadmium transport out via ABC system, periplasmatic
   ATP [cytosol] + Cadmium [cytosol] + H2O [cytosol] → ADP [cytosol] + Cadmium [periplasm] + H+ [cytosol] + phosphate [cytosol]

79. Cadmium diffusion extracellular to periplasm
   Cadmium [extracellular space] ⇌ Cadmium [periplasm]

80. cellobiose diffusion extracellular to periplasm
   cellobiose [extracellular space] ⇌ cellobiose [periplasm]

81. cellobiose transport via PEPPyr PTS, periplasmatic
   cellobiose [periplasm] + Phosphoenolpyruvate [cytosol] → 6-Phospho-beta-D-glucosyl-(1,4)-D-glucose [cytosol] + Pyruvate [cytosol]

82. L-cysteinylglycine diffusion extracellular to periplasm
   L-cysteinylglycine [extracellular space] ⇌ L-cysteinylglycine [periplasm]

83. L-cysteinylglycine transport via ABC system, periplasmatic
   ATP [cytosol] + L-cysteinylglycine [periplasm] + H2O [cytosol] → ADP [cytosol] + L-cysteinylglycine [cytosol] + H+ [cytosol] + phosphate [cytosol]

84. Choline diffusion extracellular to periplasm
   Choline [extracellular space] ⇌ Choline [periplasm]

85. choline transport via proton symport, reversible, periplasmatic
   Choline [periplasm] + H+ [periplasm] ⇌ Choline [cytosol] + H+ [cytosol]

86. Citrate diffusion extracellular to periplasm
   Citrate [extracellular space] ⇌ Citrate [periplasm]

87. citrate transport in via proton symport, periplasmatic
   Citrate [periplasm] + H+ [periplasm] → Citrate [cytosol] + H+ [cytosol]

88. Citrate transport via succinate antiport, periplasmatic
   Citrate [periplasm] + Succinate [cytosol] ⇌ Citrate [cytosol] + Succinate [periplasm]

89. succinate transport via proton symport (2 H), periplasmatic
   2 H+ [periplasm] + Succinate [periplasm] → 2 H+ [cytosol] + Succinate [cytosol]

90. Succinate transport via diffusion, periplasmatic
   Succinate [cytosol] ⇌ Succinate [periplasm]

91. Succintate transport via proton symport (3 H), periplasmatic
   3 H+ [periplasm] + Succinate [periplasm] → 3 H+ [cytosol] + Succinate [cytosol]

92. Succinate diffusion extracellular to periplasm
   Succinate [extracellular space] ⇌ Succinate [periplasm]

93. iron (III) dicitrate transport via ABC system, periplasmatic
   ATP [cytosol] + 2 Citrate [periplasm] + Fe3+ [periplasm] + H2O [cytosol] → ADP [cytosol] + 2 Citrate [cytosol] + Fe3+ [cytosol] + H+ [cytosol] + phosphate [cytosol]

94. Chloride diffusion extracellular to periplasm
   Chloride [extracellular space] ⇌ Chloride [periplasm]

95. Major Facilitator(MFS) TCDB:2.A.1.14.6, periplasmatic
   Chloride [periplasm] ⇌ Chloride [cytosol]

96. carbon dioxide diffusion extracellular to periplasm
   CO2 [extracellular space] ⇌ CO2 [periplasm]

97. CO2 Transporter via Diffusion, periplasmatic
   CO2 [periplasm] ⇌ CO2 [cytosol]

98. Co2+ diffusion extracellular to periplasm
   Co2+ [extracellular space] ⇌ Co2+ [periplasm]

99. cobalt transport in/out via permease (no H+), periplasmatic
   Co2+ [cytosol] ⇌ Co2+ [periplasm]

100. L-Carnitine diffusion extracellular to periplasm
   L-Carnitine [extracellular space] ⇌ L-Carnitine [periplasm]

101. Carnitine/butyrobetaine antiporter, periplasmatic
   L-Carnitine [periplasm] + gamma-butyrobetaine [cytosol] ⇌ L-Carnitine [cytosol] + gamma-butyrobetaine [periplasm]

102. gamma-butyrobetaine diffusion extracellular to periplasm
   gamma-butyrobetaine [extracellular space] ⇌ gamma-butyrobetaine [periplasm]

103. cytosine diffusion extracellular to periplasm
   cytosine [extracellular space] ⇌ cytosine [periplasm]

104. cytosine transport in via proton symport, periplasmatic
   cytosine [periplasm] + H+ [periplasm] → cytosine [cytosol] + H+ [cytosol]

105. crotonobetaine diffusion extracellular to periplasm
   crotonobetaine [extracellular space] ⇌ crotonobetaine [periplasm]

106. Crotonobetaine transport, periplasmatic
   crotonobetaine [cytosol] → crotonobetaine [periplasm]

107. Cu2+ diffusion extracellular to periplasm
   Cu2+ [extracellular space] ⇌ Cu2+ [periplasm]

108. Copper transport via ABC system, periplasmatic
   ATP [cytosol] + Cu2+ [periplasm] + H2O [cytosol] → ADP [cytosol] + Cu2+ [cytosol] + H+ [cytosol] + phosphate [cytosol]

109. Copper export via ATPase, periplasmatic
   ATP [cytosol] + Cu2+ [cytosol] + H2O [cytosol] → ADP [cytosol] + Cu2+ [periplasm] + H+ [cytosol] + phosphate [cytosol]

110. Cyanate diffusion extracellular to periplasm
   Cyanate [extracellular space] ⇌ Cyanate [periplasm]

111. Cyanate transport via proton symport, periplasmatic
   Cyanate [periplasm] + H+ [periplasm] → Cyanate [cytosol] + H+ [cytosol]

112. Cytidine diffusion extracellular to periplasm
   Cytidine [extracellular space] ⇌ Cytidine [periplasm]

113. Cytidine Transport in via Proton Symport, Reversible, periplasmatic
   Cytidine [periplasm] + H+ [periplasm] ⇌ Cytidine [cytosol] + H+ [cytosol]

114. 2-deoxyadenosine diffusion extracellular to periplasm
   2-deoxyadenosine [extracellular space] ⇌ 2-deoxyadenosine [periplasm]

115. deoxyadenosine transport in via proton symport reversible, periplasmatic
   2-deoxyadenosine [periplasm] + H+ [periplasm] ⇌ 2-deoxyadenosine [cytosol] + H+ [cytosol]

116. Deoxycytidine diffusion extracellular to periplasm
   Deoxycytidine [extracellular space] ⇌ Deoxycytidine [periplasm]

117. deoxycytidine transport in via proton symport reversible, periplasmatic
   Deoxycytidine [periplasm] + H+ [periplasm] ⇌ Deoxycytidine [cytosol] + H+ [cytosol]

118. Deoxyguanosine diffusion extracellular to periplasm
   Deoxyguanosine [extracellular space] ⇌ Deoxyguanosine [periplasm]

119. deoxyguanosine transport in via proton symport, periplasmatic
   Deoxyguanosine [periplasm] + H+ [periplasm] → Deoxyguanosine [cytosol] + H+ [cytosol]

120. Deoxyinosine diffusion extracellular to periplasm
   Deoxyinosine [extracellular space] ⇌ Deoxyinosine [periplasm]

121. deoxyinosine transport in via proton symport, periplasmatic
   Deoxyinosine [periplasm] + H+ [periplasm] → Deoxyinosine [cytosol] + H+ [cytosol]

122. 2-deoxy-D-ribose diffusion extracellular to periplasm
   2-deoxy-D-ribose [extracellular space] ⇌ 2-deoxy-D-ribose [periplasm]

123. Deoxyribose transport via ABC system, periplasmatic
   ATP [cytosol] + 2-deoxy-D-ribose [periplasm] + H2O [cytosol] → ADP [cytosol] + 2-deoxy-D-ribose [cytosol] + H+ [cytosol] + phosphate [cytosol]

124. Deoxyuridine diffusion extracellular to periplasm
   Deoxyuridine [extracellular space] ⇌ Deoxyuridine [periplasm]

125. deoxyuridine transport in via proton symport, periplasmatic
   Deoxyuridine [periplasm] + H+ [periplasm] → Deoxyuridine [cytosol] + H+ [cytosol]

126. etha[c] diffusion extracellular to periplasm
   Ethanolamine [extracellular space] ⇌ Ethanolamine [periplasm]

127. Ethanolamine transport in via proton symport, periplasmatic
   Ethanolamine [periplasm] + H+ [periplasm] → Ethanolamine [cytosol] + H+ [cytosol]

128. ethanesulfonate diffusion extracellular to periplasm
   ethanesulfonate [extracellular space] ⇌ ethanesulfonate [periplasm]

129. ethanesulfonate transport via ABC system, periplasmatic
   ATP [cytosol] + ethanesulfonate [periplasm] + H2O [cytosol] → ADP [cytosol] + ethanesulfonate [cytosol] + H+ [cytosol] + phosphate [cytosol]

130. ethanol diffusion extracellular to periplasm
   Ethanol [extracellular space] ⇌ Ethanol [periplasm]

131. ethanol reversible transport via proton symport, periplasmatic
   Ethanol [periplasm] + H+ [periplasm] ⇌ Ethanol [cytosol] + H+ [cytosol]

132. Fe2+ diffusion extracellular to periplasm
   Fe2+ [extracellular space] ⇌ Fe2+ [periplasm]

133. iron (II) transport via ABC system, periplasmatic
   ATP [cytosol] + Fe2+ [periplasm] + H2O [cytosol] → ADP [cytosol] + Fe2+ [cytosol] + H+ [cytosol] + phosphate [cytosol]

134. Fe3+ diffusion extracellular to periplasm
   Fe3+ [extracellular space] ⇌ Fe3+ [periplasm]

135. iron (III) transport via ABC system, periplasmatic, EC 3.6.3.30
   ATP [cytosol] + Fe3+ [periplasm] + H2O [cytosol] → ADP [cytosol] + Fe3+ [cytosol] + H+ [cytosol] + phosphate [cytosol]

136. iron III transport, periplasmatic
   Fe3+ [periplasm] → Fe3+ [cytosol]

137. Ferrichrome diffusion extracellular to periplasm
   Ferrichrome [extracellular space] ⇌ Ferrichrome [periplasm]

138. Ferrichrome transport via ABC module, periplasmatic, EC 3.6.3.34
   ATP [cytosol] + Ferrichrome [periplasm] + H2O [cytosol] → ADP [cytosol] + Ferrichrome [cytosol] + H+ [cytosol] + phosphate [cytosol]

139. Formate diffusion extracellular to periplasm
   Formate [extracellular space] ⇌ Formate [periplasm]

140. formate transport in via proton symport, periplasmatic
   Formate [periplasm] + H+ [periplasm] ⇌ Formate [cytosol] + H+ [cytosol]

141. D-Fructose diffusion extracellular to periplasm
   D-Fructose [extracellular space] ⇌ D-Fructose [periplasm]

142. D-fructose transport via PEP:Pyr PTS, periplasmatic
   D-Fructose [periplasm] + Phosphoenolpyruvate [cytosol] → D-Fructose 1-phosphate [cytosol] + Pyruvate [cytosol]

143. L-Fucose 1-phosphate diffusion extracellular to periplasm
   L-Fucose 1-phosphate [extracellular space] ⇌ L-Fucose 1-phosphate [periplasm]

144. Fucose 1-phosphate transport via phosphate antiport, periplasmatic
   L-Fucose 1-phosphate [periplasm] + 2 phosphate [cytosol] ⇌ L-Fucose 1-phosphate [cytosol] + 2 phosphate [periplasm]

145. L-fucose diffusion extracellular to periplasm
   L-fucose [extracellular space] ⇌ L-fucose [periplasm]

146. L-fucose transport via proton symport (2 per proton), periplasmatic
   2 L-fucose [periplasm] + H+ [periplasm] ⇌ 2 L-fucose [cytosol] + H+ [cytosol]

147. Fumarate diffusion extracellular to periplasm
   Fumarate [extracellular space] ⇌ Fumarate [periplasm]

148. Fumarate transport via proton symport (2 H), periplasmatic
   Fumarate [periplasm] + 2 H+ [periplasm] → Fumarate [cytosol] + 2 H+ [cytosol]

149. fumarate reversible transport via symport, periplasmatic
   Fumarate [periplasm] + H+ [periplasm] ⇌ Fumarate [cytosol] + H+ [cytosol]

150. D-Glucose 6-phosphate diffusion extracellular to periplasm
   D-Glucose 6-phosphate [extracellular space] ⇌ D-Glucose 6-phosphate [periplasm]

151. Glucose-6-phosphate transport via phosphate antiport, periplasmatic
   D-Glucose 6-phosphate [periplasm] + 2 phosphate [cytosol] → D-Glucose 6-phosphate [cytosol] + 2 phosphate [periplasm]

152. D-Galactonate diffusion extracellular to periplasm
   D-Galactonate [extracellular space] ⇌ D-Galactonate [periplasm]

153. D-galactonate transport via proton symport, reversible, periplasmatic
   D-Galactonate [periplasm] + H+ [periplasm] ⇌ D-Galactonate [cytosol] + H+ [cytosol]

154. D-Galactarate diffusion extracellular to periplasm
   D-Galactarate [extracellular space] ⇌ D-Galactarate [periplasm]

155. galactarate transport in via proton symport, periplasmatic
   D-Galactarate [periplasm] + H+ [periplasm] ⇌ D-Galactarate [cytosol] + H+ [cytosol]

156. galactitol diffusion extracellular to periplasm
   galactitol [extracellular space] ⇌ galactitol [periplasm]

157. Galactitol transport via PEP:Pyr PTS, periplasmatic
   galactitol [periplasm] + Phosphoenolpyruvate [cytosol] → Galactitol 1-phosphate [cytosol] + Pyruvate [cytosol]

158. galacturonate transport in via proton symport, periplasmatic
   D-Galacturonate [cytosol] + H+ [cytosol] ⇌ D-Galacturonate [periplasm] + H+ [periplasm]

159. D-Galacturonate diffusion extracellular to periplasm
   D-Galacturonate [extracellular space] ⇌ D-Galacturonate [periplasm]

160. D-Galactose diffusion extracellular to periplasm
   D-Galactose [extracellular space] ⇌ D-Galactose [periplasm]

161. D-galactose transport via ABC system, periplasmatic, EC 3.6.3.17
   ATP [cytosol] + D-Galactose [periplasm] + H2O [cytosol] → ADP [cytosol] + D-Galactose [cytosol] + H+ [cytosol] + phosphate [cytosol]

162. D-Galactose Transport via Proton Symport, periplasmatic
   D-Galactose [periplasm] + 2 H+ [periplasm] ⇌ D-Galactose [cytosol] + 2 H+ [cytosol]

163. D-Glucosamine diffusion extracellular to periplasm
   D-Glucosamine [extracellular space] ⇌ D-Glucosamine [periplasm]

164. D-glucosamine transport via PEP:Pyr PTS, periplasmatic
   D-Glucosamine [periplasm] + Phosphoenolpyruvate [cytosol] → D-Glucosamine 6-phosphate [cytosol] + Pyruvate [cytosol]

165. glucosamine transport (proton symport), periplasmatic
   D-Glucosamine [periplasm] + H+ [periplasm] ⇌ D-Glucosamine [cytosol] + H+ [cytosol]

166. gamma-butyrobetaine transport, periplasmatic
   gamma-butyrobetaine [cytosol] → gamma-butyrobetaine [periplasm]

167. glycolaldehyde diffusion extracellular to periplasm
   glycolaldehyde [extracellular space] ⇌ glycolaldehyde [periplasm]

168. Glycoaldehydye reversible transport, periplasmatic
   glycolaldehyde [periplasm] ⇌ glycolaldehyde [cytosol]

169. D-gluconate diffusion extracellular to periplasm
   D-gluconate [extracellular space] ⇌ D-gluconate [periplasm]

170. D-gluconate transport via proton symport, reversible, periplasmatic
   D-gluconate [periplasm] + H+ [periplasm] ⇌ D-gluconate [cytosol] + H+ [cytosol]

171. D-glucarate(2-) diffusion extracellular to periplasm
   D-glucarate(2-) [extracellular space] ⇌ D-glucarate(2-) [periplasm]

172. glucarate transport in via proton symport, periplasmatic
   D-glucarate(2-) [periplasm] + H+ [periplasm] ⇌ D-glucarate(2-) [cytosol] + H+ [cytosol]

173. D-glucuronate diffusion extracellular to periplasm
   D-glucuronate [extracellular space] ⇌ D-glucuronate [periplasm]

174. glucuronate transport in via proton symport, periplasmatic
   D-glucuronate [periplasm] + H+ [periplasm] ⇌ D-glucuronate [cytosol] + H+ [cytosol]

175. D-glucose diffusion extracellular to periplasm
   D-glucose [extracellular space] ⇌ D-glucose [periplasm]

176. D-glucose transport via ABC system, periplasmatic, EC 3.6.3.17
   ATP [cytosol] + D-glucose [periplasm] + H2O [cytosol] → ADP [cytosol] + D-glucose [cytosol] + H+ [cytosol] + phosphate [cytosol]

177. D-glucose transport via PEP:Pyr PTS, periplasmatic
   D-glucose [periplasm] + Phosphoenolpyruvate [cytosol] → D-Glucose 6-phosphate [cytosol] + Pyruvate [cytosol]

178. D-glucose transport in via proton symport, periplasmatic
   D-glucose [periplasm] + H+ [periplasm] → D-glucose [cytosol] + H+ [cytosol]

179. L-glutamine diffusion extracellular to periplasm
   L-glutamine [extracellular space] ⇌ L-glutamine [periplasm]

180. L-glutamine transport via ABC system, periplasmatic, EC 3.6.3.21
   ATP [cytosol] + L-glutamine [periplasm] + H2O [cytosol] → ADP [cytosol] + L-glutamine [cytosol] + H+ [cytosol] + phosphate [cytosol]

181. L-glutamate diffusion extracellular to periplasm
   L-glutamate [extracellular space] ⇌ L-glutamate [periplasm]

182. L-glutamate transport via ABC system, periplasmatic, EC 3.6.3.21
   ATP [cytosol] + L-glutamate [periplasm] + H2O [cytosol] → ADP [cytosol] + L-glutamate [cytosol] + H+ [cytosol] + phosphate [cytosol]

183. L-glutamate transport via proton symport, reversible, periplasmatic
   L-glutamate [periplasm] + H+ [periplasm] ⇌ L-glutamate [cytosol] + H+ [cytosol]

184. Major Facilitator (Mfs) Tcdb:2.A.18.6.3, periplasmatic
   L-glutamate [periplasm] + Sodium [periplasm] → L-glutamate [cytosol] + Sodium [cytosol]

185. Glycyl-L-asparagine diffusion extracellular to periplasm
   Glycyl-L-asparagine [extracellular space] ⇌ Glycyl-L-asparagine [periplasm]

186. Glycyl-L-asparagine transport via ABC system, periplasmatic
   ATP [cytosol] + Glycyl-L-asparagine [periplasm] + H2O [cytosol] → ADP [cytosol] + Glycyl-L-asparagine [cytosol] + H+ [cytosol] + phosphate [cytosol]

187. Glycyl-L-aspartate diffusion extracellular to periplasm
   Glycyl-L-aspartate [extracellular space] ⇌ Glycyl-L-aspartate [periplasm]

188. Glycyl-L-aspartate transport via ABC system, periplasmatic
   ATP [cytosol] + Glycyl-L-aspartate [periplasm] + H2O [cytosol] → ADP [cytosol] + Glycyl-L-aspartate [cytosol] + H+ [cytosol] + phosphate [cytosol]

189. glycine betaine diffusion extracellular to periplasm
   glycine betaine [extracellular space] ⇌ glycine betaine [periplasm]

190. Glycine betaine transport via ABC system, periplasmatic
   ATP [cytosol] + glycine betaine [periplasm] + H2O [cytosol] → ADP [cytosol] + glycine betaine [cytosol] + H+ [cytosol] + phosphate [cytosol]

191. Glycerol 3-phosphate diffusion extracellular to periplasm
   Glycerol 3-phosphate [extracellular space] ⇌ Glycerol 3-phosphate [periplasm]

192. sn-Glycerol 3-phosphate transport via ABC system, periplasmatic, EC 3.6.3.20
   ATP [cytosol] + Glycerol 3-phosphate [periplasm] + H2O [cytosol] → ADP [cytosol] + Glycerol 3-phosphate [cytosol] + H+ [cytosol] + phosphate [cytosol]

193. glycerol-3-phosphate transport in via proton symport irreversible, periplasmatic
   Glycerol 3-phosphate [periplasm] + H+ [periplasm] → Glycerol 3-phosphate [cytosol] + H+ [cytosol]

194. Gly-Cys diffusion extracellular to periplasm
   Gly-Cys [extracellular space] ⇌ Gly-Cys [periplasm]

195. Gly-Cys ABC transporter, periplasmatic
   ATP [cytosol] + Gly-Cys [periplasm] + H2O [cytosol] → ADP [cytosol] + Gly-Cys [cytosol] + H+ [cytosol] + phosphate [cytosol]

196. Glycerol diffusion extracellular to periplasm
   Glycerol [extracellular space] ⇌ Glycerol [periplasm]

197. Glycerol Transport via Channel, periplasmatic
   Glycerol [cytosol] ⇌ Glycerol [periplasm]

198. Glycyl-L-glutamine diffusion extracellular to periplasm
   Glycyl-L-glutamine [extracellular space] ⇌ Glycyl-L-glutamine [periplasm]

199. Glycyl-L-glutamine transport via ABC system, periplasmatic
   ATP [cytosol] + Glycyl-L-glutamine [periplasm] + H2O [cytosol] → ADP [cytosol] + Glycyl-L-glutamine [cytosol] + H+ [cytosol] + phosphate [cytosol]

200. Glycyl-L-glutamate diffusion extracellular to periplasm
   Glycyl-L-glutamate [extracellular space] ⇌ Glycyl-L-glutamate [periplasm]

Subsystem: Transport, periplasmatic